One subsystem of AGORA2 Alistipes onderdonkii ERR1022461, a genome-scale metabolic model of Alistipes onderdonkii ERR1022461, version 2.01: 22 reactions and 24 genes.

1. Acetyl Coenzyme A Synthetase, EC 6.2.1.1
   Acetate + ATP + Coenzyme A → Acetyl-CoA + AMP + Diphosphate  (cytosol)
   Rhea 23179; KEGG R00235; MetaNetX MNXR95413

2. alcohol dehydrogenase (ethanol), EC 1.1.1.1, 1.1.1.71
   Ethanol + Nicotinamide adenine dinucleotide ⇌ Acetaldehyde + proton + Nicotinamide adenine dinucleotide - reduced  (cytosol)
   Genes: ERR1022461.contigs.RAST.CDS.2671
   Rhea 25293; KEGG R00754; MetaNetX MNXR95725

3. Enolase, EC 4.2.1.11
   D-Glycerate 2-phosphate ⇌ Water + Phosphoenolpyruvate  (cytosol)
   Genes: ERR1022461.contigs.RAST.CDS.1792
   Rhea 10167; KEGG R00658; MetaNetX MNXR97932

4. Pyruvate Kinase, EC 2.7.1.40
   ADP + proton + Phosphoenolpyruvate → ATP + Pyruvate  (cytosol)
   Genes: ERR1022461.contigs.RAST.CDS.286
   Rhea 18160; KEGG R00200; MetaNetX MNXR103371

5. Pyruvate,phosphate dikinase., EC 2.7.9.1
   ATP + hydrogenphosphate + Pyruvate → AMP + proton + Phosphoenolpyruvate + Diphosphate  (cytosol)
   Genes: ERR1022461.contigs.RAST.CDS.347
   MetaNetX MNXR4389

6. phosphoenolpyruvate synthase, EC 2.7.9.2
   ATP + Water + Pyruvate → AMP + 2 proton + Phosphoenolpyruvate + hydrogenphosphate  (cytosol)
   Genes: ERR1022461.contigs.RAST.CDS.2831
   MetaNetX MNXR4414

7. aldose 1-epimerase (glucose), reversible, EC 5.1.3.3
   beta D-glucose ⇌ D-glucose  (cytosol)
   Genes: ERR1022461.contigs.RAST.CDS.1313 or ERR1022461.contigs.RAST.CDS.2340 or ERR1022461.contigs.RAST.CDS.22
   MetaNetX MNXR93728

8. Hexokinase (D-Glucose:ATP), EC 2.7.1.1, 2.7.1.2
   ATP + D-glucose → ADP + D-Glucose 6-phosphate + proton  (cytosol)
   Genes: ERR1022461.contigs.RAST.CDS.2060 or ERR1022461.contigs.RAST.CDS.2394
   Rhea 17828; KEGG R00299; MetaNetX MNXR100612

9. alpha-D-Glucose 6-phosphate ketol-isomerase, EC 5.3.1.9
   D-Glucose 6-phosphate ⇌ beta-D-glucose 6-phosphate  (cytosol)
   Genes: ERR1022461.contigs.RAST.CDS.2841
   MetaNetX MNXR69084

10. beta-D-Glucose 6-phosphate ketol-isomerase, EC 5.3.1.9
   beta-D-glucose 6-phosphate ⇌ D-Fructose 6-phosphate  (cytosol)
   Genes: ERR1022461.contigs.RAST.CDS.2841
   MetaNetX MNXR82946

11. Phosphofructokinase, EC 2.7.1.11
   ATP + D-Fructose 6-phosphate → ADP + D-Fructose 1,6-bisphosphate + proton  (cytosol)
   Genes: ERR1022461.contigs.RAST.CDS.477 or ERR1022461.contigs.RAST.CDS.2732
   MetaNetX MNXR102507

12. Fructose-Bisphosphate Aldolase, EC 4.1.2.13
   D-Fructose 1,6-bisphosphate ⇌ Dihydroxyacetone phosphate + Glyceraldehyde 3-phosphate  (cytosol)
   Genes: ERR1022461.contigs.RAST.CDS.1888 or ERR1022461.contigs.RAST.CDS.917
   Rhea 14732; KEGG R01068; MetaNetX MNXR99459

13. Triose-Phosphate Isomerase, EC 5.3.1.1
   Dihydroxyacetone phosphate ⇌ Glyceraldehyde 3-phosphate  (cytosol)
   Genes: ERR1022461.contigs.RAST.CDS.1127
   KEGG R01015; MetaNetX MNXR104918

14. Glyceraldehyde-3-Phosphate Dehydrogenase, EC 1.2.1.12, 1.2.1.59
   Glyceraldehyde 3-phosphate + Nicotinamide adenine dinucleotide + hydrogenphosphate ⇌ 3-Phospho-D-glyceroyl phosphate + proton + Nicotinamide adenine dinucleotide - reduced  (cytosol)
   Genes: ERR1022461.contigs.RAST.CDS.1649
   Rhea 10303; KEGG R01061; MetaNetX MNXR100040

15. Phosphoglycerate Kinase, EC 2.7.2.3
   3-Phospho-D-glycerate + ATP ⇌ 3-Phospho-D-glyceroyl phosphate + ADP  (cytosol)
   Genes: ERR1022461.contigs.RAST.CDS.1417
   Rhea 14804; KEGG R01512; MetaNetX MNXR102538

16. Glucose-6-Phosphate Isomerase, EC 5.3.1.9
   D-Glucose 6-phosphate ⇌ D-Fructose 6-phosphate  (cytosol)
   Genes: ERR1022461.contigs.RAST.CDS.2841
   MetaNetX MNXR102535

17. phosphoglucomutase, EC 5.4.2.2
   beta D-Glucose 1-phosphate ⇌ beta-D-glucose 6-phosphate  (cytosol)
   Genes: ERR1022461.contigs.RAST.CDS.226
   MetaNetX MNXR6562

18. Phosphoglucomutase, EC 5.4.2.2, 5.4.2.5, 5.4.2.8
   D-Glucose 1-phosphate ⇌ D-Glucose 6-phosphate  (cytosol)
   Genes: ERR1022461.contigs.RAST.CDS.989
   KEGG R08639; MetaNetX MNXR102548

19. ATPD-glucose 6-phosphotransferase, EC 2.7.1.1
   ATP + beta D-glucose → ADP + beta-D-glucose 6-phosphate + proton  (cytosol)
   Genes: ERR1022461.contigs.RAST.CDS.2060 or ERR1022461.contigs.RAST.CDS.2394
   MetaNetX MNXR5673

20. pyruvate dehydrogenase (dihydrolipoamide dehydrogenase), EC 1.8.1.4
   dihydrolipoamide + Nicotinamide adenine dinucleotide → proton + lipoamide + Nicotinamide adenine dinucleotide - reduced  (cytosol)
   Genes: ERR1022461.contigs.RAST.CDS.972 or ERR1022461.contigs.RAST.CDS.972 or ERR1022461.contigs.RAST.CDS.2538
   MetaNetX MNXR55548

21. Phosphofructokinase, EC 2.7.1.11
   ATP + D-Tagatose 6-phosphate → ADP + proton + D-Tagatose 1,6-biphosphate  (cytosol)
   Genes: ERR1022461.contigs.RAST.CDS.477 or ERR1022461.contigs.RAST.CDS.2732
   MetaNetX MNXR4173

22. Phosphoglycerate Mutase, EC 5.4.2.1, 5.4.2.11, 5.4.2.12
   D-Glycerate 2-phosphate ⇌ 3-Phospho-D-glycerate  (cytosol)
   Genes: ERR1022461.contigs.RAST.CDS.915 or ERR1022461.contigs.RAST.CDS.181
   Rhea 15904; KEGG R01518; MetaNetX MNXR102547

Genes: ERR1022461.contigs.RAST.CDS.2671, ERR1022461.contigs.RAST.CDS.1792, ERR1022461.contigs.RAST.CDS.1888, ERR1022461.contigs.RAST.CDS.917, ERR1022461.contigs.RAST.CDS.2841, ERR1022461.contigs.RAST.CDS.1313, ERR1022461.contigs.RAST.CDS.2340, ERR1022461.contigs.RAST.CDS.22, ERR1022461.contigs.RAST.CDS.1649, ERR1022461.contigs.RAST.CDS.2060, ERR1022461.contigs.RAST.CDS.2394, ERR1022461.contigs.RAST.CDS.972, ERR1022461.contigs.RAST.CDS.2538, ERR1022461.contigs.RAST.CDS.477, ERR1022461.contigs.RAST.CDS.2732, ERR1022461.contigs.RAST.CDS.1417, ERR1022461.contigs.RAST.CDS.915, ERR1022461.contigs.RAST.CDS.181, ERR1022461.contigs.RAST.CDS.989, ERR1022461.contigs.RAST.CDS.226, ERR1022461.contigs.RAST.CDS.347, ERR1022461.contigs.RAST.CDS.2831, ERR1022461.contigs.RAST.CDS.286, ERR1022461.contigs.RAST.CDS.1127

Subsystem: Glycolysis/gluconeogenesis